Organism: Corynebacterium flavescens. Proteins placed by automatic annotation (unreviewed entries).

Sub-pathway: menaquinol from 1,4-dihydroxy-2-naphthoate
Step 1 of 2: 1,4-dihydroxy-2-naphthoate polyprenyltransferase (EC 2.5.1.74). Genes: menA (CFLV_01890, A0A1L7CJM9)
  an all-trans-polyprenyl diphosphate + 1,4-dihydroxy-2-naphthoate + H(+) = a 2-demethylmenaquinol + CO2 + diphosphate [RHEA:26478]
Step 2 of 2: demethylmenaquinone methyltransferase (EC 2.1.1.163). Genes: menG (CFLV_01945, A0A1L7CJN2)
  a 2-demethylmenaquinol + S-adenosyl-L-methionine = a menaquinol + S-adenosyl-L-homocysteine + H(+) [RHEA:42640]

Not placed at a step:
Member: o-succinylbenzoate synthase (EC 4.2.1.113). Genes: menC (CFLV_01915, A0A1L7CJM5)
  (1R,6R)-6-hydroxy-2-succinyl-cyclohexa-2,4-diene-1-carboxylate = 2-succinylbenzoate + H2O [RHEA:10196]
Member: 2-succinyl-5-enolpyruvyl-6-hydroxy-3-cyclohexene-1-carboxylic-acid synthase (EC 2.2.1.9). Genes: menD (CFLV_01930, A0A1L7CJX2)
  isochorismate + 2-oxoglutarate + H(+) = 5-enolpyruvoyl-6-hydroxy-2-succinyl-cyclohex-3-ene-1-carboxylate + CO2 [RHEA:25593]
Member: 1,4-dihydroxy-2-naphthoyl-CoA synthase (EC 4.1.3.36). Genes: menB (CFLV_01910, A0A1L7CJS7)
  2-succinylbenzoyl-CoA + H(+) = 1,4-dihydroxy-2-naphthoyl-CoA + H2O [RHEA:26562]

Pathway: menaquinone biosynthesis (quinol/quinone metabolism) in Corynebacterium flavescens.
